MapMan bin: Protein modification > lipidation > glycophosphatidylinositol (GPI) anchor addition
Species: Capsicum annuum
Database: MapMan bin assignment (PLAZA 5.0)
Identifier: 18.3.4
Parent bin: Protein modification > lipidation
Child terms with annotated genes: Protein modification > lipidation > glycophosphatidylinositol (GPI) anchor addition > GPI pre-assembly (20); Protein modification > lipidation > glycophosphatidylinositol (GPI) anchor addition > GPI transamidase complex (6)

Protein modification > lipidation > glycophosphatidylinositol (GPI) anchor addition > GPI pre-assembly (20):
CAN.G890.18, CAN.G1008.5, CAN.G689.26, CAN.G726.32, CAN.G829.5, CAN.G158.6, CAN.G809.72, CAN.G298.60, CAN.G1986.5, CAN.G206.54, CAN.G370.25, CAN.G1530.1, CAN.G53.21, CAN.G548.17, CAN.G756.9, CAN.G298.61, CAN.G1235.23, CAN.G1870.2, CAN.G1237.25, CAN.G276.2

Protein modification > lipidation > glycophosphatidylinositol (GPI) anchor addition > GPI transamidase complex (6):
CAN.G5.44, CAN.G3.1, CAN.G577.1, CAN.G449.74, CAN.G1057.3, CAN.G981.23
